Pathway: Viral life cycle - HIV-1 - Microbacterium aurum
KEGG pathway maur03250
Organism: Microbacterium aurum (Prokaryotes > Bacteria > Actinomycetota > Microbacterium)
The steps and any description are KEGG's general ones. This genome's genes are matched to them by orthology.
Class: Genetic Information Processing > Information processing in viruses

Genes:
BOH66_16450: peptidylprolyl isomerase [K03767; EC 5.2.1.8]
